L-arginine biosynthesis in Halocalculus aciditolerans

Class: Amino-acid biosynthesis. Proteins placed by automatic annotation (unreviewed entries).

Sub-pathway: carbamoyl phosphate from bicarbonate
Step 1 of 1: carbamoyl-phosphate synthase (glutamine-hydrolyzing) (EC 6.3.5.5). Genes: carA (GCM10009039_07830, A0A830FJ37)
  hydrogencarbonate + L-glutamine + 2 ATP + H2O = carbamoyl phosphate + L-glutamate + 2 ADP + phosphate + 2 H(+) [RHEA:18633]
  L-glutamine + H2O = L-glutamate + NH4(+) [RHEA:15889]
Step 1 of 1: carbamoyl-phosphate synthase (glutamine-hydrolyzing) (EC 6.3.5.5); carbamoyl-phosphate synthase (ammonia) (EC 6.3.4.16). Genes: carB (GCM10009039_07840, A0A830F938)
  hydrogencarbonate + L-glutamine + 2 ATP + H2O = carbamoyl phosphate + L-glutamate + 2 ADP + phosphate + 2 H(+) [RHEA:18633]
  hydrogencarbonate + NH4(+) + 2 ATP = carbamoyl phosphate + 2 ADP + phosphate + 2 H(+) [RHEA:18029]

Sub-pathway: L-arginine from L-ornithine and carbamoyl phosphate
Step 2 of 3: argininosuccinate synthase (EC 6.3.4.5). Genes: argG (GCM10009039_01320, A0A830F1S2)
  L-citrulline + L-aspartate + ATP = 2-(N(omega)-L-arginino)succinate + AMP + diphosphate + H(+) [RHEA:10932]
Step 3 of 3: argininosuccinate lyase (EC 4.3.2.1). Genes: argH (GCM10009039_01310, A0A830F7D0)
  2-(N(omega)-L-arginino)succinate = fumarate + L-arginine [RHEA:24020]

Not placed at a step:
Member: [amino group carrier protein]-gamma-(L-lysyl)-L-glutamate aminotransferase (EC 2.6.1.118); [amino-group carrier protein]-gamma-(L-ornithyl)-L-glutamate aminotransferase (EC 2.6.1.124). Genes: argD (GCM10009039_30610, A0A830FFT5)
  [amino-group carrier protein]-C-terminal-gamma-(L-lysyl)-L-glutamate + 2-oxoglutarate = [amino-group carrier protein]-C-terminal-N-(1-carboxy-5-oxopentan-1-yl)-L-glutamine + L-glutamate [RHEA:41952]
  [amino-group carrier protein]-C-terminal-gamma-(L-ornithyl)-L-glutamate + 2-oxoglutarate = [amino-group carrier protein]-C-terminal-gamma-(L-glutamyl-5-semialdehyde)-L-glutamate + L-glutamate [RHEA:52672]
Member: [amino-group carrier protein]-L-glutamate 6-kinase (EC 2.7.2.19); [amino-group carrier protein]-L-2-aminoadipate 6-kinase (EC 2.7.2.17). Genes: lysZ (GCM10009039_30620, A0A830FAH8)
  [amino-group carrier protein]-C-terminal-gamma-(L-glutamyl)-L-glutamate + ATP = [amino-group carrier protein]-C-terminal-gamma-(5-phospho-L-glutamyl)-L-glutamate + ADP [RHEA:52632]
  [amino-group carrier protein]-C-terminal-N-(1,4-dicarboxybutan-1-yl)-L-glutamine + ATP = [amino-group carrier protein]-C-terminal-N-(1-carboxy-5-phosphooxy-5-oxopentan-1-yl)-L-glutamine + ADP [RHEA:41944]
Member: [amino-group carrier protein]-5-phospho-L-glutamate reductase (EC 1.2.1.106); [amino-group carrier protein]-6-phospho-L-2-aminoadipate reductase (EC 1.2.1.103). Genes: argC (GCM10009039_30630, A0A830FQF2)
  [amino-group carrier protein]-C-terminal-gamma-(L-glutamyl-5-semialdehyde)-L-glutamate + phosphate + NADP(+) = [amino-group carrier protein]-C-terminal-gamma-(5-phospho-L-glutamyl)-L-glutamate + NADPH + H(+) [RHEA:52668]
  [amino-group carrier protein]-C-terminal-N-(1-carboxy-5-oxopentan-1-yl)-L-glutamine + phosphate + NADP(+) = [amino-group carrier protein]-C-terminal-N-(1-carboxy-5-phosphooxy-5-oxopentan-1-yl)-L-glutamine + NADPH + H(+) [RHEA:41948]
Member: [amino group carrier protein]-ornithine hydrolase (EC 3.5.1.132); [amino group carrier protein]-lysine hydrolase (EC 3.5.1.130). Genes: lysK (GCM10009039_01270, A0A830FED6)
  [amino-group carrier protein]-C-terminal-gamma-(L-ornithyl)-L-glutamate + H2O = [amino-group carrier protein]-C-terminal-L-glutamate + L-ornithine [RHEA:52676]
  [amino-group carrier protein]-C-terminal-gamma-(L-lysyl)-L-glutamate + H2O = [amino-group carrier protein]-C-terminal-L-glutamate + L-lysine [RHEA:48684]
